DTTP biosynthesis in Micromonospora chersina

Class: Pyrimidine metabolism. Proteins placed by automatic annotation (unreviewed entries).

Member: thymidylate synthase (FAD) (EC 2.1.1.148). Genes: thyX (GA0070603_2505, A0A1C6UUZ7)
  dUMP + (6R)-5,10-methylene-5,6,7,8-tetrahydrofolate + NADPH + H(+) = dTMP + (6S)-5,6,7,8-tetrahydrofolate + NADP(+) [RHEA:29043]
